allantoin degradation to glyoxylate II

Organism: Cannabis sativa Purple Kush
Source: Csativa_pkCyc enzyme list, placed on PMN pathways by enzyme name (computationally predicted pathway/genome database)

Reaction steps:
[allantoin degradation to ureidoglycolate II (ammonia producing)]
1. (S)-(+)-allantoin [out] + H+ [out] => (S)-(+)-allantoin [in] + H+ [in] (TRANS-RXN0-444; location: inner membrane (sensu Gram-negative Bacteria))
   no enzyme is linked to this step in the database
2. (S)-(+)-allantoin + H2O => H+ + allantoate (EC 3.5.2.5; ALLANTOINASE-RXN)
   enzyme: allantoinase, encoded by PK03823.1
3. 2 H+ + allantoate + H2O => (S)-ureidoglycine + ammonium + CO2 (EC 3.5.3.9; ALLANTOATE-DEIMINASE-RXN)
   no enzyme is linked to this step in the database
4. (S)-ureidoglycine + H2O => (S)-ureidoglycolate + ammonium (EC 3.5.3.26; URUR-RXN)
   enzyme: (S)-ureidoglycine aminohydrolase, encoded by PK27865.1
5. 2 H+ + H2O + (S)-ureidoglycolate => 2 ammonium + CO2 + glyoxylate (EC 3.5.1.116; UREIDOGLYCOLATE-HYDROLASE-RXN)
   enzyme: ureidoglycolate amidohydrolase, encoded by PK26388.1

Genes (3): PK03823.1, PK27865.1, PK26388.1

Identifier: PWY-5692
Pathway class: Allantoin Degradation
Sub-pathways: allantoin degradation to ureidoglycolate II (ammonia producing)
Evidence in the reference record: experimental
References: PMID 10860551

Summary (from the reference record of this pathway):
As part of the allantoin degradation pathway, allantoate can be converted to S-ureidoglycolate in two routes. In one route (EC 3.5.3.4) the nitrogen is liberated as urea and in the other (EC 3.5.3.9) it is liberated as ammonia (the later route is performed in two steps, via the intermediate a (-)-ureidoglycine). In addition, there are two possible routes from S-ureidoglycolate to glyoxylate: In one route (EC 4.3.2.3) nitrogen is liberated as urea, and the other (EC 3.5.3.19) it is liberated as ammonia. There has been an ongoing debate which of these routes is used by the soy bean plant Glycine max. Early reports found that different cultivars were utilizing different routes [PMID 16664492, 16664133, 16665292, 16666035, 10944160]. Specifically, [PMID 16666035] reported that this plant is the first organism in which the whole pathway proceeds without production of urea, and this pathway is described here. It should be noted that a later study questioned this statement, suggesting that the previous investigations may have been misled by side effects of the enzyme inhibitor used. That study proposed that both cultivars are utilizing the same degradation pathway, in which the route from allantoate to S-ureidoglycolate involves the production of ammonia, while the conversion of S-ureidoglycolate to glyoxylate was carried out by EC 4.3.2.3, resulting in production of urea [PMID 15020640] (see allantoin degradation to glyoxylate III).
